Organism: Trifolium pratense
Source: MapMan bin assignment (PLAZA 5.0)

Genes assigned to this bin (7):
TPR.G1283, TPR.G18594, TPR.G21404, TPR.G21406, TPR.G27011, TPR.G27016, TPR.G4884

MapMan bin: Photosynthesis > photophosphorylation > photosystem II > LHC-II complex > component LHCb1/2/3
Identifier: 1.1.1.1.1
Parent bin: Photosynthesis > photophosphorylation > photosystem II > LHC-II complex
